Acetyl-CoA biosynthesis in Pseudomonas alkylphenolica

Class: Metabolic intermediate biosynthesis. Proteins placed by automatic annotation (unreviewed entries).

Sub-pathway: acetyl-CoA from acetate
Step 2 of 2: phosphate acetyltransferase (EC 2.3.1.8). Genes: GPJ81_22280 (A0A6I6H1V8)
  acetyl-CoA + phosphate = acetyl phosphate + CoA [RHEA:19521]
